Organism: Geospiza fortis. Proteins placed by automatic annotation (unreviewed entries).

Member: dihydropyrimidine dehydrogenase (NADP(+)) (EC 1.3.1.2). Genes: DPYD (A0A8N5EMY1)
  5,6-dihydrouracil + NADP(+) = uracil + NADPH + H(+) [RHEA:18093]
  5,6-dihydrothymine + NADP(+) = thymine + NADPH + H(+) [RHEA:58284]

Pathway: beta-alanine biosynthesis (amino-acid biosynthesis) in Geospiza fortis.
